Biosynthesis of vancomycin group antibiotics in Nitrosopumilus maritimus (strain SCM1)
Subsystem of Path2Models BMID000000141272, a genome-scale metabolic model of Nitrosopumilus maritimus (strain SCM1). It holds 1 reaction and 2 genes.
The model assigns no subsystems; reactions are grouped by the KEGG pathway of their KEGG reaction, so a group may be only a fragment of its pathway. Arrows are two-way because the pipeline did not curate directions.

1. dTDPglucose 4,6-hydro-lyase (MNXR5009_i), EC 4.2.1.46
   H2O + dTDP-4-dehydro-6-deoxy-alpha-D-glucose <=> dTDP-alpha-D-glucose  (intracellular)
   Genes: rfbB or MetaCyc_GI3J_128_MONOMER